# Prodigiosin biosynthesis - Roseovarius rhodophyticola
KEGG pathway rrl00333
Organism: Roseovarius rhodophyticola (Prokaryotes > Bacteria > Alphaproteobacteria > Roseovarius)
Projected from a reference pathway through KEGG orthologs, so not all of it need apply to this organism.
Only part of this genome's gene assignments is listed here.
Class: Metabolism > Biosynthesis of other secondary metabolites

Prodiginines are red-pigmented natural antibiotics that are produced as secondary metabolites and have received renewed attention because of potential clinical interests. In Serratia sp. or actinomycetes such as Streptomyces coelicolor, the tripyrrole molecules of prodigiosin and undecylprodigiosin are formed by the condensation of 4-methoxy-2,2'-bipyrrole-5-carbaldehyde and either 2-methyl-3-n-amyl-pyrrole or 2-undecylpyrrole. The Serratia pig gene cluster and the Streptomyces red gene cluster responsible for these biosynthesis pathways have been identified.

## Reactions
- Malonyl-CoA => Dodecanoyl-[acyl-carrier protein]. Malonyl-CoA + Acetyl-CoA <=> Dodecanoyl-[acyl-carrier protein] (R11671). Catalysed by 3-oxoacyl-[acyl-carrier protein] reductase: RZS32_004680; enoyl-[acyl-carrier protein] reductase I: fabI (RZS32_017565); [acyl-carrier-protein] S-malonyltransferase: fabD (RZS32_004185).
